GDP-L-fucose biosynthesis via de novo pathway in Sclerurus mexicanus

Class: Nucleotide-sugar biosynthesis. Proteins placed by automatic annotation (unreviewed entries).

Sub-pathway: GDP-L-fucose from GDP-alpha-D-mannose
Step 1 of 2: GDP-mannose 4,6-dehydratase (EC 4.2.1.47). Genes: Gmds (SCLMEX_R02981, A0A7K8W4E9)
  GDP-alpha-D-mannose = GDP-4-dehydro-alpha-D-rhamnose + H2O [RHEA:23820]
Step 2 of 2: GDP-L-fucose synthase (EC 1.1.1.271). Genes: Tsta3 (SCLMEX_R00043, A0A7K8W5P0)
  GDP-beta-L-fucose + NADP(+) = GDP-4-dehydro-alpha-D-rhamnose + NADPH + H(+) [RHEA:18885]
